Organism: Geotalea daltonii FRC-32. Proteins placed by automatic annotation (unreviewed entries).

Sub-pathway: N(2)-acetyl-L-ornithine from L-glutamate
Step 1 of 4: amino-acid N-acetyltransferase (EC 2.3.1.1); glutamate N-acetyltransferase (EC 2.3.1.35). Genes: argJ (Geob_3086, B9M3K8)
  L-glutamate + acetyl-CoA = N-acetyl-L-glutamate + CoA + H(+) [RHEA:24292]
  N(2)-acetyl-L-ornithine + L-glutamate = N-acetyl-L-glutamate + L-ornithine [RHEA:15349]
Step 4 of 4: acetylornithine transaminase (EC 2.6.1.11). Genes: argD (Geob_1122, B9M372)
  N(2)-acetyl-L-ornithine + 2-oxoglutarate = N-acetyl-L-glutamate 5-semialdehyde + L-glutamate [RHEA:18049]

Sub-pathway: carbamoyl phosphate from bicarbonate
Step 1 of 1: carbamoyl-phosphate synthase (glutamine-hydrolyzing) (EC 6.3.5.5). Genes: carA (Geob_3266, B9M4S5)
  hydrogencarbonate + L-glutamine + 2 ATP + H2O = carbamoyl phosphate + L-glutamate + 2 ADP + phosphate + 2 H(+) [RHEA:18633]
  L-glutamine + H2O = L-glutamate + NH4(+) [RHEA:15889]
Step 1 of 1: carbamoyl-phosphate synthase (glutamine-hydrolyzing) (EC 6.3.5.5); carbamoyl-phosphate synthase (ammonia) (EC 6.3.4.16). Genes: carB (Geob_3271, B9M4T0)
  hydrogencarbonate + L-glutamine + 2 ATP + H2O = carbamoyl phosphate + L-glutamate + 2 ADP + phosphate + 2 H(+) [RHEA:18633]
  hydrogencarbonate + NH4(+) + 2 ATP = carbamoyl phosphate + 2 ADP + phosphate + 2 H(+) [RHEA:18029]

Pathway: L-arginine biosynthesis (amino-acid biosynthesis) in Geotalea daltonii FRC-32.
